Phosphatidylethanolamine biosynthesis in Varroa destructor

Class: Phospholipid metabolism. Proteins placed by automatic annotation (unreviewed entries).

Sub-pathway: phosphatidylethanolamine from CDP-diacylglycerol
Step 2 of 2: phosphatidylserine decarboxylase (EC 4.1.1.65). Genes: LOC111253439 (A0A7M7KNL1)
  a 1,2-diacyl-sn-glycero-3-phospho-L-serine + H(+) = a 1,2-diacyl-sn-glycero-3-phosphoethanolamine + CO2 [RHEA:20828]

Not placed at a step:
Other members. Genes: LOC111254401 (A0A7M7KRM6), LOC111254403 (A0A7M7MEP6)
